UMP biosynthesis via salvage pathway in Mitosporidium daphniae

Class: Pyrimidine metabolism. Proteins placed by automatic annotation (unreviewed entries).

Sub-pathway: UMP from uridine
Step 1 of 1: uridine/cytidine kinase (EC 2.7.1.48). Genes: DI09_27p100 (A0A098VVL3)
  uridine + ATP = UMP + ADP + H(+) [RHEA:16825]
  cytidine + ATP = CMP + ADP + H(+) [RHEA:24674]
